Organism: Mycobacterium [tuberculosis] TKK-01-0051. Proteins placed by automatic annotation (unreviewed entries).

Member: 3-hydroxyacyl-CoA dehydrogenase (EC 1.1.1.35). Genes: K875_04971 (A0A051TRH6)
  a (3S)-3-hydroxyacyl-CoA + NAD(+) = a 3-oxoacyl-CoA + NADH + H(+) [RHEA:22432]
Other members. Genes: K875_00097 (A0A051UJZ2)

Pathway: fatty acid beta-oxidation (lipid metabolism) in Mycobacterium [tuberculosis] TKK-01-0051.
